Organism: Anseranas semipalmata. Proteins placed by automatic annotation (unreviewed entries).

Sub-pathway: UDP-alpha-D-xylose from UDP-alpha-D-glucuronate
Step 1 of 1: UDP-glucuronate decarboxylase (EC 4.1.1.35). Genes: Uxs1 (ANSSEM_R14403, A0A7K9V6N2)
  UDP-alpha-D-glucuronate + H(+) = UDP-alpha-D-xylose + CO2 [RHEA:23916]

Pathway: UDP-alpha-D-xylose biosynthesis (nucleotide-sugar biosynthesis) in Anseranas semipalmata.
